L-phenylalanine biosynthesis in Psittacicella melopsittaci

Class: Amino-acid biosynthesis. Proteins placed by automatic annotation (unreviewed entries).

Sub-pathway: phenylpyruvate from prephenate
Step 1 of 1: prephenate dehydratase (EC 4.2.1.51); chorismate mutase (EC 5.4.99.5). Genes: CJP74_03070 (A0A3A1YA29)
  prephenate + H(+) = 3-phenylpyruvate + CO2 + H2O [RHEA:21648]
  chorismate = prephenate [RHEA:13897]
